Organism: Lonicera japonica
Source: MapMan bin assignment (PLAZA 5.0)

Beta-1,3-galactosidase (1):
Lj4A163G75

MapMan bin: Cell wall organisation > hemicellulose > arabinogalactan > modification
Identifier: 21.2.5.2
Parent bin: Cell wall organisation > hemicellulose > arabinogalactan
Child terms with annotated genes: Cell wall organisation > hemicellulose > arabinogalactan > modification > beta-1,3-galactosidase (GH43) (1)
